(R)-pantothenate biosynthesis in Brachyspira suanatina

Class: Cofactor biosynthesis. Proteins placed by automatic annotation (unreviewed entries).

Sub-pathway: beta-alanine from L-aspartate
Step 1 of 1: aspartate 1-decarboxylase (EC 4.1.1.11). Genes: panD (BRSU_1770, A0A0G4K871)
  L-aspartate + H(+) = beta-alanine + CO2 [RHEA:19497]

Sub-pathway: (R)-pantothenate from (R)-pantoate and beta-alanine
Step 1 of 1: pantoate--beta-alanine ligase (AMP-forming) (EC 6.3.2.1). Genes: panC (BRSU_0251, A0A0G4K3M9)
  (R)-pantoate + beta-alanine + ATP = (R)-pantothenate + AMP + diphosphate + H(+) [RHEA:10912]
